Serine biosynthesis in Serinicoccus hydrothermalis JLT9

Genome GCF_001685415.1 (Actinomycetota); 4 of 4 orthologous groups present.

- SerA, Phosphoglycerate dehydrogenase (COG0111; EC 1.1.1.95): SGUI_RS00165 (WP_066634724.1, 396 aa), SGUI_RS02030 (WP_066635619.1, 337 aa), SGUI_RS06100 (WP_066637569.1, 314 aa)
  (2R)-3-phosphoglycerate + NAD(+) = 3-phosphooxypyruvate + NADH + H(+)
- SerC, Phosphoserine aminotransferase (COG1932; EC 2.6.1.52): SGUI_RS00170 (WP_237141402.1, 361 aa)
  (1) O-phospho-L-serine + 2-oxoglutarate = 3-phosphooxypyruvate + L-glutamate. (2) 4-(phosphooxy)-L-threonine + 2-oxoglutarate = (R)-3-hydroxy-2-oxo-4-phosphooxybutanoate + L-glutamate
- SerB, Phosphoserine phosphatase (COG0560; EC 3.1.3.3): SGUI_RS16760 (WP_066642297.1, 291 aa)
  (1) O-phospho-L-serine + H2O = L-serine + phosphate. (2) O-phospho-D-serine + H2O = D-serine + phosphate
- GlyA, Glycine/serine hydroxymethyltransferase (COG0112; EC 2.1.2.1): SGUI_RS06390 (WP_066637742.1, 433 aa)
  (6R)-5,10-methylene-5,6,7,8-tetrahydrofolate + glycine + H2O = (6S)-5,6,7,8-tetrahydrofolate + L-serine
